Organism: Setaria italica
Source: MapMan bin assignment (PLAZA 5.0)

Genes assigned to this bin (1):
- Seita.9G145300

MapMan bin: Nucleotide metabolism > deoxynucleotides > catabolism > deoxyuridine triphosphatase (DUT)
Identifier: 6.3.3.2
Parent bin: Nucleotide metabolism > deoxynucleotides > catabolism
